# Multi-process regulation > TOR (Target Of Rapamycin) signalling > protein kinase (YAK1)

Organism: Zea mays
Source: MapMan bin assignment (PLAZA 5.0)

Genes assigned to this bin (3):
- LOC100304314 (uncharacterized LOC100304314)
- LOC100382570 (uncharacterized LOC100382570)
- Zm00001eb430360

Identifier: 27.10.3
Parent bin: Multi-process regulation > TOR (Target Of Rapamycin) signalling
